Iron-sulfur cluster biosynthesis in Pseudomonas nicosulfuronedens

Class: Cofactor biosynthesis. Proteins placed by automatic annotation (unreviewed entries).

Member: cysteine desulfurase (EC 2.8.1.7). Genes: iscS (FAS41_18995, A0A5R9QW84)
  (sulfur carrier)-H + L-cysteine = (sulfur carrier)-SH + L-alanine [RHEA:43892]
